Sec pathway in Claveliimonas bilis c-25

Genome GCF_020892095.1 (Clostridia); 6 of 9 orthologous groups present.

- SecA, Preprotein translocase subunit SecA (COG0653): EUBC25_RS11425 (WP_230105606.1, 857 aa)
- SecG, Protein translocase subunit SecG (COG1314): EUBC25_RS09320 (WP_230105219.1, 80 aa)
- SecY, Preprotein translocase subunit SecY (COG0201): EUBC25_RS04410 (WP_230106988.1, 438 aa)
- Srp, Signal recognition particle GTPase Srp/Ffh (COG0541): EUBC25_RS00890 (WP_230106380.1, 452 aa)
- FtsY, Signal recognition particle GTPase FtsY (COG0552): EUBC25_RS13370 (WP_230105976.1, 312 aa)
- YidC, Membrane protein insertase Oxa1/YidC/SpoIIIJ (COG0706): EUBC25_RS07075 (WP_230107460.1, 357 aa)
Not found in this genome: SecB (COG1952), SecE (COG0690), Oxa1 (COG1422)
